MapMan bin: RNA biosynthesis > organelle machinery > RNA polymerase activities > plastid-encoded RNA polymerase (PEP) complex > essential co-factor components > component PAP10/TrxZ
Species: Asparagus officinalis
Database: MapMan bin assignment (PLAZA 5.0)
Identifier: 15.6.1.2.2.10
Parent bin: RNA biosynthesis > organelle machinery > RNA polymerase activities > plastid-encoded RNA polymerase (PEP) complex > essential co-factor components

Genes assigned to this bin (1):
- evm.TU.AsparagusV1_05.2884.V1.1
